FAD biosynthesis in Arthrobacter subterraneus

Class: Cofactor biosynthesis. Proteins placed by automatic annotation (unreviewed entries).

Sub-pathway: FAD from FMN
Step 1 of 1: FAD synthase (EC 2.7.7.2); riboflavin kinase (EC 2.7.1.26). Genes: SAMN04488693_10469 (A0A1G8GD18)
  FMN + ATP + H(+) = FAD + diphosphate [RHEA:17237]
  riboflavin + ATP = FMN + ADP + H(+) [RHEA:14357]
